Biotin metabolism - Pseudonaja textilis (eastern brown snake)
KEGG pathway ptex00780
Organism: Pseudonaja textilis (eastern brown snake) (Eukaryotes > Animals > Reptiles > Squamata)
Derived from the reference map by orthology, which does not show that the pathway is active here.
Class: Metabolism > Metabolism of cofactors and vitamins

Biotin (vitamin H or vitamin B7) is the essential cofactor of biotin-dependent carboxylases, such as pyruvate carboxylase and acetyl-CoA carboxylase. Mammals cannot synthesize biotin, while in bacteria, fungi, and plants it is synthesized from pimelate thioester through different pathways. In E. coli and many organisms, pimelate thioester is derived from malonyl-ACP. The pathway starts with the methylation to malonyl-ACP methyl ester, followed by the fatty acid chain elongation cycle to form pimeloyl-ACP methyl ester, which is then demethylated to form pimeloyl-ACP. Pimeloyl-ACP is converted to biotin through the final four steps in the biotin bicyclic ring assembly, which are conserved among biotin-producing organisms. In B. subtilis, biotin is derived from pimeloyl-ACP formed by oxidative cleavage of long-chain acyl-ACPs. Some bacteria synthesize biotin from pimeloyl-CoA derived from pimelate. Biotin is covalently attached to biotin-dependent carboxylase by biotin protein ligase, also known as holocarboxylase synthase in mammals, to form an active holocarboxylase. After degradation of the biotinylated carboxylase into biocytin, it is further degraded by biotinidase to release free biotin, which is recycled in holocarboxylase synthesis. Biotin is catabolized by beta-oxidation of the valeric acid side chain or oxidation of sulfur in the heterocyclic ring.

## Reactions
- Malonyl-[acp] methyl ester => 3-Ketoglutaryl-[acp] methyl ester. Malonyl-[acp] methyl ester + Malonyl-[acyl-carrier protein] <=> 3-Ketoglutaryl-[acp] methyl ester + CO2 + Acyl-carrier protein (R10115, EC 2.3.1.179). Catalysed by 3-oxoacyl-[acyl-carrier-protein] synthase II: OXSM (113441251).
- Glutaryl-[acp] methyl ester => 3-Ketopimeloyl-[acp] methyl ester. Glutaryl-[acp] methyl ester + Malonyl-[acyl-carrier protein] <=> 3-Ketopimeloyl-[acp] methyl ester + CO2 + Acyl-carrier protein (R10119, EC 2.3.1.179). Catalysed by 3-oxoacyl-[acyl-carrier-protein] synthase II: OXSM.
- Biotin => Biotinyl-5'-AMP. ATP + Biotin <=> Diphosphate + Biotinyl-5'-AMP (R01074, EC 6.3.4.10, 6.3.4.11, 6.3.4.15, 6.3.4.9). Catalysed by biotin---protein ligase: HLCS (113436240).
- Biotinyl-5'-AMP => Holo-[carboxylase]. Biotinyl-5'-AMP + Apo-[carboxylase] <=> AMP + Holo-[carboxylase] (R05145, EC 6.3.4.10, 6.3.4.11, 6.3.4.15, 6.3.4.9). Catalysed by biotin---protein ligase: HLCS.
- Biocytin => L-Lysine + Biotin. Biocytin + H2O <=> Biotin + L-Lysine (R01077, EC 3.5.1.12). Catalysed by biotinidase: BTD (113441308).
